One subsystem of AGORA2 Clostridium aerotolerans DSM 5434, a genome-scale metabolic model of Clostridium aerotolerans DSM 5434, version 2.01: 7 reactions and 17 genes.

- D-Fructose 1-phosphate <-> Dihydroxyacetone phosphate + D-Glyceraldehyde in the cytosol. D-Fructose 1-Phosphate D-Glyceraldehyde-3-Phosphate-Lyase (EC 4.1.2.13), encoded by T546_RS0112755 or T546_RS0115020 or T546_RS0109600.
- L-Rhamnulose 1-phosphate <-> Dihydroxyacetone phosphate + (S)-lactaldehyde in the cytosol. Rhamnulose-1-phosphate aldolase (EC 4.1.2.19), encoded by T546_RS0103590.
- ATP + D-Fructose -> ADP + D-Fructose 6-phosphate + H+ in the cytosol. Hexokinase (D-Fructose:ATP) (EC 2.7.1.1, 2.7.1.4), encoded by T546_RS0121530.
- D-Mannose 6-phosphate <-> D-Fructose 6-phosphate in the cytosol. Mannose-6-Phosphate Isomerase (EC 5.3.1.8), encoded by T546_RS0121535 or T546_RS0110065 or T546_RS22680 or T546_RS0110555 or T546_RS0107080.
- H2O + mannotriose (beta-1,4) <-> D-Galactose + Melibiose in the cytosol. Alpha-galactosidase (EC 3.2.1.22), encoded by T546_RS0120165 or T546_RS0103280 or T546_RS0114015 or T546_RS0121085 or T546_RS0120140.
- L-Rhamnose <-> L-Rhamnulose in the cytosol. L-rhamnose isomerase (EC 5.3.1.14), encoded by T546_RS0103595.
- ATP + L-Rhamnulose -> ADP + H+ + L-Rhamnulose 1-phosphate in the cytosol. rhamnulokinase (EC 2.7.1.5), encoded by T546_RS0103605.

Subsystem: Fructose and mannose metabolism